Pseudomonas_veronii_1YdBTEX2_SEED_model (auz107/DS_Lab): Terpenoid backbone biosynthesis
Organism: Pseudomonas veronii 1YdBTEX2
12 reactions and 8 genes.
The model file names no subsystems; reactions are grouped by the subsystem or pathway that their identifiers have in BiGG, VMH, KEGG or MetaCyc, so a group may be only a fragment of its pathway.

- H+ + 1-Hydroxy-2-methyl-2-butenyl 4-diphosphate + NADPH -> Isopentenyldiphosphate + NADP + H2O in the cytosol_0. isopentenyl-diphosphate:NAD(P)+ oxidoreductase (EC 1.17.1.2), encoded by kb|g.31903.CDS.1771.
- Isopentenyldiphosphate + Farnesyldiphosphate -> Geranylgeranyl diphosphate + PPi in the cytosol_0. trans,trans-Farnesyl-diphosphate:isopentenyl-diphosphate (EC 2.5.1.29), encoded by kb|g.31903.CDS.5369 or kb|g.31903.CDS.5369.
- 7 Isopentenyldiphosphate + trans,trans,cis-Geranylgeranyl diphosphate -> Bactoprenyl diphosphate + 7 PPi in the cytosol_0. di-trans,poly-cis-Decaprenyl-diphosphate:isopentenyl-diphosphate (EC 2.5.1.31), encoded by kb|g.31903.CDS.681.
- Isopentenyldiphosphate + Geranyldiphosphate -> PPi + Farnesyldiphosphate in the cytosol_0. Geranyl-diphosphate:isopentenyl-diphosphate geranyltrans-transferase (EC 2.5.1.1), encoded by (kb|g.31903.CDS.5369 or kb|g.31903.CDS.3694) and kb|g.31903.CDS.5369 and kb|g.31903.CDS.5369 and kb|g.31903.CDS.5369.
- Isopentenyldiphosphate + DMAPP -> PPi + Geranyldiphosphate in the cytosol_0. Dimethylallyl-diphosphate:isopentenyl-diphosphate (EC 2.5.1.1), encoded by (kb|g.31903.CDS.5369 or kb|g.31903.CDS.3694) and kb|g.31903.CDS.5369 and kb|g.31903.CDS.5369 and kb|g.31903.CDS.5369.
- H+ + 1-Hydroxy-2-methyl-2-butenyl 4-diphosphate + NADPH -> NADP + H2O + DMAPP in the cytosol_0. dimethyallyl diphosphate:NADP+ oxidoreductase (EC 1.17.1.2), encoded by kb|g.31903.CDS.1771.
- NADP + 2-C-methyl-D-erythritol4-phosphate <-> H+ + 1-deoxy-D-xylulose5-phosphate + NADPH in the cytosol_0. 1-Deoxy-D-xylulose-5-phosphate isomeroreductase (EC 1.1.1.267), encoded by kb|g.31903.CDS.915.
- H+ + NADH + 1-Hydroxy-2-methyl-2-butenyl 4-diphosphate -> Isopentenyldiphosphate + H2O + NAD in the cytosol_0. 1-hydroxy-2-methyl-2-(E)-butenyl 4-diphosphate reductase (ipdp) (EC 1.17.1.2), encoded by kb|g.31903.CDS.1771.
- H+ + NADH + 1-Hydroxy-2-methyl-2-butenyl 4-diphosphate -> H2O + NAD + DMAPP in the cytosol_0. 1-hydroxy-2-methyl-2-(E)-butenyl 4-diphosphate reductase (dmpp) (EC 1.17.1.2), encoded by kb|g.31903.CDS.1771.
- 2-C-methyl-D-erythritol4-phosphate + CTP <-> 4--cytidine5-diphospho-2-C-methyl-D-erythritol + PPi in the cytosol_0. CTP: 2-C-Methyl-D-erythritol 4-phosphate cytidylyltransferase (EC 2.7.7.60), encoded by kb|g.31903.CDS.65.
- 4--cytidine5-diphospho-2-C-methyl-D-erythritol + ATP <-> 2-phospho-4--cytidine5-diphospho-2-C-methyl-D-erythritol + ADP in the cytosol_0. ATP: 4-(Cytidine 5'-diphospho)-2-C-methyl-D-erythritol (EC 2.7.1.148), encoded by kb|g.31903.CDS.454.
- 2-phospho-4--cytidine5-diphospho-2-C-methyl-D-erythritol <-> 2-C-methyl-D-erythritol2-4-cyclodiphosphate + CMP in the cytosol_0. 2-Phospho-4-(cytidine 5'-diphospho)-2-C-methyl-D-erythritol (EC 4.6.1.12), encoded by kb|g.31903.CDS.791.

Genes: kb|g.31903.CDS.791, kb|g.31903.CDS.5369, kb|g.31903.CDS.454, kb|g.31903.CDS.681, kb|g.31903.CDS.1771, kb|g.31903.CDS.915, kb|g.31903.CDS.3694, kb|g.31903.CDS.65